Organism: Homo sapiens

Components:
- FHL5 (Four and a half LIM domains protein 5, UniProt Q5TD97)
- CEP76 (Centrosomal protein of 76 kDa, UniProt Q8TAP6)
- ZFAND1 (AN1-type zinc finger protein 1, UniProt Q8TCF1)
- MAP10 (Microtubule-associated protein 10, UniProt Q9P2G4)
- RPS6KB2 (Ribosomal protein S6 kinase beta-2, UniProt Q9UBS0)
- SH2B3 (SH2B adapter protein 3, UniProt Q9UQQ2)

hu.MAP: huMAP3_14516.1
Evidence: machine learning method evidence used in automatic assertion (ECO:0008004)

Complex: Predicted complex CEP76-FHL5-MAP10-RPS6KB2 and others
Complex Portal accession: CPX-14644